FMN biosynthesis in Alishewanella agri BL06

Class: Cofactor biosynthesis. Proteins placed by automatic annotation (unreviewed entries).

Sub-pathway: FMN from riboflavin (ATP route)
Step 1 of 1: riboflavin kinase (EC 2.7.1.26); FAD synthase (EC 2.7.7.2). Genes: AGRI_14755 (I8U730)
  riboflavin + ATP = FMN + ADP + H(+) [RHEA:14357]
  FMN + ATP + H(+) = FAD + diphosphate [RHEA:17237]
